Organism: Morus notabilis
Source: PlantRegMap
Method: promoter motif matches that lie in conserved elements or pass the FunTFBS conservation filter

Targets with a functional binding site (FunTFBS) (9):
L484_018009, hypothetical, L484_027874, L484_013805, L484_000847, L484_014327, L484_026370, L484_006381, L484_020131

Targets with a motif in a conserved element (62):
L484_002468, L484_020418, L484_021325, L484_008252, L484_005908, L484_017664, L484_013682, L484_013195, L484_024250, L484_012996, L484_004482, L484_024220, L484_023360, L484_026973, L484_010313, L484_007452, L484_007253, L484_012803, L484_027466, L484_022124, L484_027181, L484_005307, L484_005632, L484_008065, L484_017524,
L484_024314, L484_007706, L484_016668, L484_013478, L484_012779, L484_012974, L484_011858, L484_014530, L484_005769, L484_006888, L484_013781, L484_001662, L484_015227, L484_012165, L484_005734, L484_019816, L484_014550, L484_024018, L484_008533, L484_004586, L484_020420, L484_014653, L484_006145, L484_015555, L484_022779,
L484_016839, L484_007980, L484_009050, L484_007605, L484_006025, L484_001758, L484_016547, L484_010357, L484_011795, L484_026341, L484_025916, L484_008649

Regulon: L484_023424 targets
